A KEGG organism pathway
Organism: Acidipropionibacterium acidipropionici ATCC 4875 (Prokaryotes > Bacteria > Actinomycetota > Acidipropionibacterium)
Genes are placed on KEGG's reference pathway by orthology. The organism may not use every step.

[Genes]
PACID_14860: tRNA-Met [K14230]
PACID_19950: tRNA-Met [K14230]
PACID_19960: tRNA-Met [K14230]
PACID_26050: tRNA-Met [K14230]
dnaK (PACID_07090): Chaperone protein DnaK [K04043]
PACID_09060: 60 kDa chaperonin 1 [K04077; EC 5.6.1.7]
PACID_24930: 60 kDa chaperonin 2 [K04077; EC 5.6.1.7]

Name of this pathway: Integrated stress response (ISR) signaling pathway - Acidipropionibacterium acidipropionici ATCC 4875
KEGG pathway pbo04156
Class: Cellular Processes > Cell growth and death
